Organism: Hyunsoonleella flava. Proteins placed by automatic annotation (unreviewed entries).

Other members. Genes: lspA (EYD45_11735, A0A4Q9FD12), lspA (EYD45_09590, A0A4Q9FG66)

Pathway: lipoprotein biosynthesis (signal peptide cleavage) (protein modification) in Hyunsoonleella flava.
